Riboflavin metabolism in Flavonifractor sp. 2789STDY5834931 / Clostridiales bacterium CCNA10 (metagenomic species pangenome msp_0342)
Subsystem of Gut microbiome atlas model msp_0342, a genome-scale metabolic model of Flavonifractor sp. 2789STDY5834931 / Clostridiales bacterium CCNA10 (metagenomic species pangenome msp_0342). It holds 6 reactions.
The model file names no subsystems; reactions are grouped by the subsystem or pathway that their identifiers have in BiGG, VMH, KEGG or MetaCyc, so a group may be only a fragment of its pathway.

reaction | equation | compartment | EC | gene rule | PMID
rxn02474: 5-amino-6-(5-phosphoribitylamino)uracil:NADP+ 1'-oxidoreductase | NADPH + H+ + 5-Amino-6--5-phosphoribosylaminouracil => NADP + 5-Amino-6--5-phosphoribitylaminouracil | cytosol | 1.1.1.193 | - | -
rxn05039: pyrimidine phosphatase | H2O + 5-Amino-6--5-phosphoribitylaminouracil => Phosphate + H+ + 4--1-D-Ribitylamino-5-aminouracil | cytosol | 3.1.3.- | - | -
rxn03080: 6,7-Dimethyl-8-(1-D-ribityl)lumazine:6,7-dimethyl-8-(1-D-ribityl) | 4--1-D-Ribitylamino-5-aminouracil + 3-4-dihydroxy-2-butanone4-phosphate <=> 2 H2O + Phosphate + H+ + 6-7-Dimethyl-8--1-D-ribityllumazine | cytosol | 2.5.1.9 | - | -
rxn00122: ATP:FMN adenylyltransferase | ATP + FMN => PPi + FAD | cytosol | 2.7.7.2 | - | -
rxn00391: Riboflavin-5-phosphate phosphohydrolase (acid optimum) | H2O + FMN => Phosphate + H+ + Riboflavin | cytosol | 3.1.3.2 | - | -
rxn00392: ATP:riboflavin 5'-phosphotransferase | ATP + Riboflavin => ADP + FMN | cytosol | 2.7.1.26 | - | -